MapMan bin: Protein biosynthesis > organelle machinery > translation initiation
Species: Avicennia marina
Database: MapMan bin assignment (PLAZA 5.0)
Identifier: 17.7.3
Parent bin: Protein biosynthesis > organelle machinery
Child terms with annotated genes: Protein biosynthesis > organelle machinery > translation initiation > methionyl-tRNA formyltransferase (1); Protein biosynthesis > organelle machinery > translation initiation > initiation factor (IF-2) (3); Protein biosynthesis > organelle machinery > translation initiation > initiation factor (IF-3) (2)

Protein biosynthesis > organelle machinery > translation initiation > methionyl-tRNA formyltransferase (1):
MSTRG.2784

Protein biosynthesis > organelle machinery > translation initiation > initiation factor (IF-2) (3):
MSTRG.14998 MSTRG.17692 MSTRG.12855

Protein biosynthesis > organelle machinery > translation initiation > initiation factor (IF-3) (2):
MSTRG.10705 MSTRG.16924
